Phytohormone action > strigolactone > perception and signal transduction > signal modulator (SMXL)
Erigeron canadensis, MapMan bin assignment (PLAZA 5.0)

Identifier: 11.9.2.3
Parent bin: Phytohormone action > strigolactone > perception and signal transduction

Genes assigned to this bin (8):
ECA233G4960 ECA234G0877 ECA248G1282 ECA238G1510 ECA234G0558 ECA233G1727 ECA240G3799 ECA232G3486
